Organism: Populus trichocarpa
Source: PlantGSEA

Genes (5):
Potri.008G200100, Potri.007G069600, Potri.010G029100, Potri.005G093200, Potri.015G034700

Gene list: KEGG_GLUTAMINE_SYNTHETASE
glutamine synthetase
